Pyrimidine degradation in Citricoccus muralis P2

Genome GCF_029637705.1 (Actinomycetota); 7 of 7 orthologous groups present.

- SsuD, Pyrimidine monooxygenase RutA (COG2141; EC 1.14.99.46): P8192_RS00500 (WP_278157742.1, 494 aa), P8192_RS01800 (WP_278158010.1, 374 aa), P8192_RS01825 (WP_278158016.1, 445 aa), P8192_RS01830 (WP_278158017.1, 377 aa), P8192_RS01835 (WP_278158018.1, 379 aa), P8192_RS02575 (WP_270106279.1, 467 aa), P8192_RS02585 (WP_278158265.1, 352 aa), P8192_RS03830 (WP_278158633.1, 458 aa), P8192_RS05205 (WP_278159072.1, 343 aa), P8192_RS05900 (WP_278159298.1, 384 aa), P8192_RS08675 (WP_278159782.1, 323 aa), P8192_RS09975 (WP_278156696.1, 347 aa), P8192_RS12720 (WP_278157386.1, 449 aa), P8192_RS12745 (WP_278157391.1, 348 aa), P8192_RS13995 (WP_278157611.1, 372 aa), P8192_RS14360 (WP_278157672.1, 432 aa)
  (1) uracil + FMNH2 + NADH + O2 = (Z)-3-ureidoacrylate + FMN + NAD(+) + H2O + H(+). (2) thymine + FMNH2 + NADH + O2 = (Z)-2-methylureidoacrylate + FMN + NAD(+) + H2O + H(+)
- PncA, Ureidoacrylate amidohydrolase (COG1335; EC 3.5.1.110): P8192_RS06265 (WP_278159400.1, 224 aa), P8192_RS13360 (WP_270107038.1, 261 aa)
  (1) (Z)-3-ureidoacrylate + H2O + H(+) = (Z)-3-aminoacrylate + NH4(+) + CO2. (2) (Z)-2-methylureidoacrylate + H2O + H(+) = (Z)-2-methylaminoacrylate + NH4(+) + CO2
- RidA, Enamine deaminase RidA (COG0251; EC 3.5.99.10): P8192_RS11480 (WP_270107338.1, 156 aa)
  (1) 2-iminobutanoate + H2O = 2-oxobutanoate + NH4(+). (2) 2-iminopropanoate + H2O = pyruvate + NH4(+)
- NfnB, Malonic semialdehyde reductase (COG0778; EC 1.1.1.298): P8192_RS02845 (WP_278158340.1, 209 aa)
  3-hydroxypropanoate + NADP(+) = 3-oxopropanoate + NADPH + H(+)
- YdfG, 3-hydroxy acid dehydrogenase (COG4221; 1.1.1.298;EC 1.1.1.381): P8192_RS00495 (WP_278157741.1, 237 aa), P8192_RS07075 (WP_278159601.1, 271 aa)
  3-hydroxypropanoate + NADP(+) = 3-oxopropanoate + NADPH + H(+); L-allo-threonine + NADP(+) = aminoacetone + CO2 + NADPH
- RutF, NADH-flavin reductase (COG1853; EC 1.5.1.42): P8192_RS02535 (WP_278158251.1, 198 aa), P8192_RS04750 (WP_278158901.1, 169 aa), P8192_RS11960 (WP_278157260.1, 188 aa), P8192_RS13265 (WP_278157480.1, 206 aa)
  FMNH2 + NAD(+) = FMN + NADH + 2 H(+)
- UraA, Xanthine/uracil permease (COG2233): P8192_RS00760 (WP_278159678.1, 435 aa)
